Pathway: Biotin metabolism - Thermobacillus composti
KEGG pathway tco00780
Organism: Thermobacillus composti (Prokaryotes > Bacteria > Bacilli > Thermobacillus)
Derived from the reference map by orthology, which does not show that the pathway is active here.
Class: Metabolism > Metabolism of cofactors and vitamins

Biotin (vitamin H or vitamin B7) is the essential cofactor of biotin-dependent carboxylases, such as pyruvate carboxylase and acetyl-CoA carboxylase. Mammals cannot synthesize biotin, while in bacteria, fungi, and plants it is synthesized from pimelate thioester through different pathways. In E. coli and many organisms, pimelate thioester is derived from malonyl-ACP. The pathway starts with the methylation to malonyl-ACP methyl ester, followed by the fatty acid chain elongation cycle to form pimeloyl-ACP methyl ester, which is then demethylated to form pimeloyl-ACP. Pimeloyl-ACP is converted to biotin through the final four steps in the biotin bicyclic ring assembly, which are conserved among biotin-producing organisms. In B. subtilis, biotin is derived from pimeloyl-ACP formed by oxidative cleavage of long-chain acyl-ACPs. Some bacteria synthesize biotin from pimeloyl-CoA derived from pimelate. Biotin is covalently attached to biotin-dependent carboxylase by biotin protein ligase, also known as holocarboxylase synthase in mammals, to form an active holocarboxylase. After degradation of the biotinylated carboxylase into biocytin, it is further degraded by biotinidase to release free biotin, which is recycled in holocarboxylase synthesis. Biotin is catabolized by beta-oxidation of the valeric acid side chain or oxidation of sulfur in the heterocyclic ring.

## Pimeloyl-ACP biosynthesis, BioC-BioH pathway, malonyl-ACP => pimeloyl-ACP (module M00572, partly present)
(1) Malonyl-[acyl-carrier protein] => Malonyl-[acp] methyl ester. Reaction R09543. No gene is listed for this step.
(2) Malonyl-[acp] methyl ester => 3-Ketoglutaryl-[acp] methyl ester. Malonyl-[acp] methyl ester + Malonyl-[acyl-carrier protein] <=> 3-Ketoglutaryl-[acp] methyl ester + CO2 + Acyl-carrier protein (R10115, EC 2.3.1.179). Catalysed by 3-oxoacyl-[acyl-carrier-protein] synthase II: Theco_2135.
(3) 3-Ketoglutaryl-[acp] methyl ester => 3-Hydroxyglutaryl-[acp] methyl ester. 3-Ketoglutaryl-[acp] methyl ester + NADPH + H+ <=> 3-Hydroxyglutaryl-[acp] methyl ester + NADP+ (R10116, EC 1.1.1.100). Catalysed by 3-oxoacyl-[acyl-carrier protein] reductase: Theco_0869, Theco_2035, Theco_2137, Theco_2874, Theco_2918.
(4) 3-Hydroxyglutaryl-[acp] methyl ester => Enoylglutaryl-[acp] methyl ester. 3-Hydroxyglutaryl-[acp] methyl ester <=> Enoylglutaryl-[acp] methyl ester + H2O (R10117, EC 4.2.1.59). Catalysed by 3-hydroxyacyl-[acyl-carrier-protein] dehydratase: Theco_3832.
(5) Enoylglutaryl-[acp] methyl ester => Glutaryl-[acp] methyl ester. Enoylglutaryl-[acp] methyl ester + NADPH + H+ <=> Glutaryl-[acp] methyl ester + NADP+ (R10118, EC 1.3.1.10). Catalysed by enoyl-[acyl-carrier protein] reductase I: Theco_3027.
(6) Glutaryl-[acp] methyl ester => 3-Ketopimeloyl-[acp] methyl ester. Glutaryl-[acp] methyl ester + Malonyl-[acyl-carrier protein] <=> 3-Ketopimeloyl-[acp] methyl ester + CO2 + Acyl-carrier protein (R10119, EC 2.3.1.179). Catalysed by 3-oxoacyl-[acyl-carrier-protein] synthase II: Theco_2135.
(7) 3-Ketopimeloyl-[acp] methyl ester => 3-Hydroxypimeloyl-[acp] methyl ester. 3-Ketopimeloyl-[acp] methyl ester + NADPH + H+ <=> 3-Hydroxypimeloyl-[acp] methyl ester + NADP+ (R10120, EC 1.1.1.100). Catalysed by 3-oxoacyl-[acyl-carrier protein] reductase: Theco_0869, Theco_2035, Theco_2137, Theco_2874, Theco_2918.
(8) 3-Hydroxypimeloyl-[acp] methyl ester => Enoylpimeloyl-[acp] methyl ester. 3-Hydroxypimeloyl-[acp] methyl ester <=> Enoylpimeloyl-[acp] methyl ester + H2O (R10121, EC 4.2.1.59). Catalysed by 3-hydroxyacyl-[acyl-carrier-protein] dehydratase: Theco_3832.
(9) Enoylpimeloyl-[acp] methyl ester => Pimeloyl-[acyl-carrier protein] methyl ester. Enoylpimeloyl-[acp] methyl ester + NADPH + H+ <=> Pimeloyl-[acyl-carrier protein] methyl ester + NADP+ (R10122, EC 1.3.1.10). Catalysed by enoyl-[acyl-carrier protein] reductase I: Theco_3027.
(10) Pimeloyl-[acyl-carrier protein] methyl ester => Pimeloyl-[acyl-carrier protein]. Reaction R09725. No gene is listed for this step.

## Further reactions
  Dethiobiotin => Biotin. Dethiobiotin + Sulfur donor + 2 S-Adenosyl-L-methionine + 2 e- + 2 H+ <=> Biotin + 2 L-Methionine + 2 5'-Deoxyadenosine (R01078, EC 2.8.1.6). Catalysed by biotin synthase: Theco_0952.
  Biotin => Biotinyl-5'-AMP. ATP + Biotin <=> Diphosphate + Biotinyl-5'-AMP (R01074, EC 6.3.4.15). Catalysed by BirA family transcriptional regulator, biotin operon repressor / biotin---[acetyl-CoA-carboxylase] ligase: Theco_1818.
  Biotinyl-5'-AMP => Holo-[carboxylase]. Biotinyl-5'-AMP + Apo-[carboxylase] <=> AMP + Holo-[carboxylase] (R05145, EC 6.3.4.15). Catalysed by BirA family transcriptional regulator, biotin operon repressor / biotin---[acetyl-CoA-carboxylase] ligase: Theco_1818.
